L-phenylalanine degradation in Georhizobium profundi

Class: Amino-acid degradation. Proteins placed by automatic annotation (unreviewed entries).

Sub-pathway: acetoacetate and fumarate from L-phenylalanine
Step 1 of 6: phenylalanine 4-monooxygenase (EC 1.14.16.1). Genes: phhA (D5400_01775, A0A3S9AZP3)
  (6R)-L-erythro-5,6,7,8-tetrahydrobiopterin + L-phenylalanine + O2 = (4aS,6R)-4a-hydroxy-L-erythro-5,6,7,8-tetrahydrobiopterin + L-tyrosine [RHEA:20273]
Step 4 of 6: homogentisate 1,2-dioxygenase (EC 1.13.11.5). Genes: hmgA (D5400_10530, A0A3Q8XNP4)
  homogentisate + O2 = 4-maleylacetoacetate + H(+) [RHEA:15449]
